Hopanoid biosynthesis in Bradyrhizobium sacchari

Class: Secondary metabolite biosynthesis. Proteins placed by automatic annotation (unreviewed entries).

Other members. Genes: FBZ95_107459 (A0A560JKD3)
